FoF1-type ATP synthase in Candidatus Endomicrobium trichonymphae Rs-D17

Genome GCF_000146025.2 (Other_Bacteria); 7 of 12 orthologous groups present.

- AtpA, FoF1-type ATP synthase, alpha subunit (COG0056; EC 7.1.2.2): H0I88_RS03345 (WP_015423475.1, 513 aa)
- AtpD, FoF1-type ATP synthase, beta subunit (COG0055; EC 7.1.2.2): H0I88_RS03335 (WP_015423473.1, 470 aa)
- AtpG, FoF1-type ATP synthase, gamma subunit (COG0224; EC 7.1.2.2): H0I88_RS03340 (WP_015423474.1, 281 aa)
- AtpC, FoF1-type ATP synthase, epsilon subunit (COG0355; EC 7.1.2.2): H0I88_RS03330 (WP_015423472.1, 138 aa)
- AtpB, FoF1-type ATP synthase, membrane subunit a (COG0356; EC 7.1.2.2): H0I88_RS03365 (WP_015423479.1, 251 aa)
- AtpF, FoF1-type ATP synthase, membrane subunit b or b' (COG0711; EC 7.1.2.2): H0I88_RS03355 (WP_015423477.1, 169 aa)
- AtpE, FoF1-type ATP synthase, membrane subunit c/Archaeal/vacuolar-type H+-ATPase, subunit K (COG0636; EC 7.1.2.2): H0I88_RS03360 (WP_015423478.1, 68 aa)
Not found in this genome: AtpH (COG0712), AtpI (COG3312), AtpZ (COG5336), Atp1 (COG5756), AtpR (COG5757)
